Tetrahydrofolate interconversion in Cytophaga hutchinsonii ATCC 33406

Class: One-carbon metabolism. Proteins placed by automatic annotation (unreviewed entries).

Member: methylenetetrahydrofolate reductase (NADH) (EC 1.5.1.54); methylenetetrahydrofolate reductase [NAD(P)H] (EC 1.5.1.20). Genes: metF (CHU_1435, A0A6N4SQU6)
  (6S)-5-methyl-5,6,7,8-tetrahydrofolate + NAD(+) = (6R)-5,10-methylene-5,6,7,8-tetrahydrofolate + NADH + H(+) [RHEA:19821]
